C5-Branched dibasic acid metabolism - Citrobacter werkmanii
KEGG pathway cwe00660
Organism: Citrobacter werkmanii (Prokaryotes > Bacteria > Enterobacteria > Citrobacter)
Derived from the reference map by orthology, which does not show that the pathway is active here.
Class: Metabolism > Carbohydrate metabolism

[Isoleucine biosynthesis, pyruvate => 2-oxobutanoate (module M00535, partly present)]
1. Pyruvate => (R)-2-Methylmalate. Reaction R07399. No gene is listed for this step.
2. (R)-2-Methylmalate <=> 2-Methylmaleate. (R)-2-Methylmalate <=> 2-Methylmaleate + H2O (R03896, EC 4.2.1.35). Catalysed by 3-isopropylmalate/(R)-2-methylmalate dehydratase large subunit: leuC (CO701_18040); 3-isopropylmalate/(R)-2-methylmalate dehydratase small subunit: leuD (CO701_18045).
3. 2-Methylmaleate <=> D-erythro-3-Methylmalate. 2-Methylmaleate + H2O <=> D-erythro-3-Methylmalate (R03898, EC 4.2.1.35). Catalysed by 3-isopropylmalate/(R)-2-methylmalate dehydratase large subunit: leuC; 3-isopropylmalate/(R)-2-methylmalate dehydratase small subunit: leuD.
4. D-erythro-3-Methylmalate <=> 2-Oxobutanoate. 2-Oxobutanoate + CO2 + NADH + H+ <=> D-erythro-3-Methylmalate + NAD+ (R00994, EC 1.1.1.85). Catalysed by 3-isopropylmalate dehydrogenase: leuB (CO701_18035).

[Further reactions]
* Pyruvate => (S)-2-Acetolactate. (S)-2-Acetolactate + CO2 <=> 2 Pyruvate (R00226, EC 2.2.1.6). Catalysed by acetolactate synthase I/II/III large subunit: CO701_18020, ilvB (CO701_22280), CO701_21895; acetolactate synthase I/III small subunit: CO701_18015, CO701_22285; acetolactate synthase II small subunit: CO701_21890.
* L-threo-3-Methylaspartate <=> L-Glutamate (R00262, EC 5.4.99.1). Catalysed by methylaspartate mutase sigma subunit: CO701_15150; methylaspartate mutase epsilon subunit: CO701_15160.
* Itaconate <=> Itaconyl-CoA. ATP + Itaconate + CoA <=> ADP + Orthophosphate + Itaconyl-CoA (R02404, EC 6.2.1.5). Catalysed by succinyl-CoA synthetase alpha subunit: CO701_15215; succinyl-CoA synthetase beta subunit: CO701_15220.
* L-threo-3-Methylaspartate => Mesaconate. L-threo-3-Methylaspartate <=> Mesaconate + Ammonia (R03696, EC 4.3.1.2). Catalysed by methylaspartate ammonia-lyase: CO701_15165.
